Organism: Lachnellula cervina. Proteins placed by automatic annotation (unreviewed entries).

Member: thymidylate synthase (EC 2.1.1.45). Genes: CDC21 (LCER1_G000440, A0A7D8YS26)
  dUMP + (6R)-5,10-methylene-5,6,7,8-tetrahydrofolate = 7,8-dihydrofolate + dTMP [RHEA:12104]

Pathway: dTTP biosynthesis (pyrimidine metabolism) in Lachnellula cervina.
